4-aminobutanoate degradation in Amazona aestiva

Class: Amino-acid degradation. Proteins placed by automatic annotation (unreviewed entries).

Member: succinate-semialdehyde dehydrogenase (NAD(+)) (EC 1.2.1.24); succinate-semialdehyde dehydrogenase [NAD(P)(+)] (EC 1.2.1.16). Genes: AAES_04386 (A0A0Q3XAJ3)
  succinate semialdehyde + NAD(+) + H2O = succinate + NADH + 2 H(+) [RHEA:13217]
